Organism: Klebsiella pneumoniae. Proteins placed by automatic annotation (unreviewed entries).

Member: epoxyqueuosine reductase (EC 1.17.99.6). Genes: queG (B5L96_20470, W9BJM5)
  epoxyqueuosine(34) in tRNA + AH2 = queuosine(34) in tRNA + A + H2O [RHEA:32159]

Pathway: tRNA-queuosine biosynthesis (trna modification) in Klebsiella pneumoniae.
